Organism: Salix purpurea
Source: PlantRegMap
Method: promoter scan with the factor's binding motif, no further support

Genes with the motif in their promoter (1035):
SapurV1A.0023s0110, SapurV1A.1064s0030, SapurV1A.0423s0090, SapurV1A.0311s0280, SapurV1A.0417s0280, SapurV1A.0570s0040, SapurV1A.0486s0010, SapurV1A.2085s0030, SapurV1A.0020s0480, SapurV1A.1124s0170, SapurV1A.1341s0050, SapurV1A.0124s0520, SapurV1A.0129s0220, SapurV1A.0917s0100, SapurV1A.0070s0430, SapurV1A.1290s0100, SapurV1A.0194s0210, SapurV1A.0722s0150, SapurV1A.2045s0040, SapurV1A.0585s0130, SapurV1A.0864s0070, SapurV1A.0282s0250, SapurV1A.0077s0310, SapurV1A.5198s0010, SapurV1A.0140s0010,
SapurV1A.3645s0010, SapurV1A.0331s0060, SapurV1A.0218s0240, SapurV1A.1156s0070, SapurV1A.0701s0090, SapurV1A.0057s0620, SapurV1A.1955s0010, SapurV1A.0298s0100, SapurV1A.0143s0040, SapurV1A.1685s0050, SapurV1A.0008s0950, SapurV1A.2566s0010, SapurV1A.2049s0010, SapurV1A.0059s0250, SapurV1A.0537s0040, SapurV1A.0484s0040, SapurV1A.0337s0120, SapurV1A.0383s0080, SapurV1A.1981s0020, SapurV1A.0064s0290, SapurV1A.0084s0010, SapurV1A.6069s0010, SapurV1A.0429s0100, SapurV1A.3068s0020, SapurV1A.0028s0650,
SapurV1A.0290s0220, SapurV1A.0358s0090, SapurV1A.4794s0010, SapurV1A.0068s0840, SapurV1A.1126s0020, SapurV1A.2349s0020, SapurV1A.0389s0210, SapurV1A.0498s0250, SapurV1A.0105s0080, SapurV1A.0170s0060, SapurV1A.0058s0530, SapurV1A.0432s0160, SapurV1A.6218s0010, SapurV1A.0498s0260, SapurV1A.1156s0060, SapurV1A.0767s0110, SapurV1A.0775s0030, SapurV1A.0182s0090, SapurV1A.0083s0040, SapurV1A.0472s0030, SapurV1A.1455s0020, SapurV1A.2641s0050, SapurV1A.0016s0890, SapurV1A.1197s0080, SapurV1A.0158s0010,
SapurV1A.0007s0740, SapurV1A.0093s0460, SapurV1A.1071s0060, SapurV1A.0431s0130, SapurV1A.1225s0110, SapurV1A.0260s0230, SapurV1A.0163s0260, SapurV1A.0229s0290, SapurV1A.0079s0340, SapurV1A.0312s0170, SapurV1A.0607s0020, SapurV1A.7109s0010, SapurV1A.0690s0200, SapurV1A.0028s0810, SapurV1A.0920s0040, SapurV1A.2552s0010, SapurV1A.0090s0030, SapurV1A.4336s0010, SapurV1A.0036s0680, SapurV1A.1514s0030, SapurV1A.5528s0020, SapurV1A.1055s0080, SapurV1A.0060s0670, SapurV1A.0042s0370, SapurV1A.0028s0460,
SapurV1A.0634s0140, SapurV1A.0419s0230, SapurV1A.1319s0050, SapurV1A.0532s0010, SapurV1A.0122s0030, SapurV1A.0080s0430, SapurV1A.1549s0040, SapurV1A.5364s0020, SapurV1A.0164s0460, SapurV1A.0537s0100, SapurV1A.0545s0090, SapurV1A.2549s0020, SapurV1A.0706s0020, SapurV1A.1012s0130, SapurV1A.2262s0010, SapurV1A.1106s0030, SapurV1A.1545s0020, SapurV1A.0004s1270, SapurV1A.0027s0250, SapurV1A.3314s0020, SapurV1A.0470s0040, SapurV1A.3567s0010, SapurV1A.0400s0100, SapurV1A.0016s1300, SapurV1A.0086s0590,
SapurV1A.0042s0690, SapurV1A.0131s0030, SapurV1A.1505s0030, SapurV1A.0341s0120, SapurV1A.4132s0010, SapurV1A.0032s0730, SapurV1A.2297s0020, SapurV1A.4950s0010, SapurV1A.0321s0290, SapurV1A.0397s0100, SapurV1A.0344s0180, SapurV1A.0312s0160, SapurV1A.0663s0060, SapurV1A.0258s0020, SapurV1A.1472s0050, SapurV1A.0234s0200, SapurV1A.0006s0280, SapurV1A.0276s0210, SapurV1A.0147s0350, SapurV1A.0015s0410, SapurV1A.0783s0030, SapurV1A.1815s0010, SapurV1A.0474s0020, SapurV1A.1054s0020, SapurV1A.0555s0060,
SapurV1A.0372s0290, SapurV1A.2506s0020, SapurV1A.1387s0030, SapurV1A.0005s1170, SapurV1A.0077s0050, SapurV1A.0800s0100, SapurV1A.4125s0010, SapurV1A.0008s0710, SapurV1A.5427s0010, SapurV1A.0261s0230, SapurV1A.0057s0540, SapurV1A.0129s0230, SapurV1A.0095s0260, SapurV1A.0356s0160, SapurV1A.0017s0930, SapurV1A.0367s0070, SapurV1A.0075s0250, SapurV1A.1275s0050, SapurV1A.1610s0030, SapurV1A.0643s0160, SapurV1A.0023s1060, SapurV1A.2388s0010, SapurV1A.0364s0100, SapurV1A.0134s0300, SapurV1A.2690s0020,
SapurV1A.0341s0140, SapurV1A.3601s0020, SapurV1A.0583s0080, SapurV1A.0041s0830, SapurV1A.0032s0010, SapurV1A.0036s0360, SapurV1A.0401s0140, SapurV1A.0037s0260, SapurV1A.0089s0050, SapurV1A.0266s0420, SapurV1A.0493s0260, SapurV1A.0963s0140, SapurV1A.0608s0200, SapurV1A.0032s0290, SapurV1A.0345s0050, SapurV1A.0294s0340, SapurV1A.0470s0010, SapurV1A.0999s0080, SapurV1A.0465s0330, SapurV1A.0699s0260, SapurV1A.0041s0770, SapurV1A.0002s0290, SapurV1A.0277s0060, SapurV1A.1254s0050, SapurV1A.0873s0060,
SapurV1A.1472s0020, SapurV1A.3356s0010, SapurV1A.0306s0050, SapurV1A.0785s0090, SapurV1A.0377s0160, SapurV1A.0405s0030, SapurV1A.0059s0640, SapurV1A.0230s0320, SapurV1A.0053s0550, SapurV1A.0229s0230, SapurV1A.0161s0110, SapurV1A.0622s0040, SapurV1A.0187s0090, SapurV1A.0326s0150, SapurV1A.0260s0270, SapurV1A.0260s0070, SapurV1A.0886s0080, SapurV1A.0233s0380, SapurV1A.0504s0300, SapurV1A.0961s0100, SapurV1A.1277s0020, SapurV1A.0054s0130, SapurV1A.0092s0570, SapurV1A.0904s0020, SapurV1A.1474s0040,
SapurV1A.1836s0010, SapurV1A.0061s0640, SapurV1A.2794s0010, SapurV1A.0009s0860, SapurV1A.0056s0060, SapurV1A.0470s0030, SapurV1A.1188s0120, SapurV1A.0342s0140, SapurV1A.1583s0010, SapurV1A.2556s0030, SapurV1A.1038s0130, SapurV1A.0104s0240, SapurV1A.0927s0040, SapurV1A.0315s0070, SapurV1A.2648s0010, SapurV1A.0299s0040, SapurV1A.0067s0630, SapurV1A.0802s0010, SapurV1A.0081s0430, SapurV1A.0084s0340, SapurV1A.0263s0170, SapurV1A.0770s0080, SapurV1A.1073s0070, SapurV1A.2016s0020, SapurV1A.1450s0070,
SapurV1A.0266s0250, SapurV1A.0020s0570, SapurV1A.0251s0270, SapurV1A.0080s0130, SapurV1A.0123s0030, SapurV1A.7251s0010, SapurV1A.1060s0050, SapurV1A.0071s0590, SapurV1A.2554s0030, SapurV1A.2712s0030, SapurV1A.2162s0020, SapurV1A.1355s0120, SapurV1A.1120s0030, SapurV1A.2631s0020, SapurV1A.0244s0200, SapurV1A.0250s0250, SapurV1A.0292s0220, SapurV1A.1536s0020, SapurV1A.1116s0040, SapurV1A.0012s0820, SapurV1A.0192s0200, SapurV1A.1290s0090, SapurV1A.1499s0060, SapurV1A.1206s0020, SapurV1A.0846s0120,
SapurV1A.0104s0320, SapurV1A.1210s0020, SapurV1A.0711s0040, SapurV1A.0634s0130, SapurV1A.0180s0100, SapurV1A.0704s0080, SapurV1A.1459s0020, SapurV1A.0009s1210, SapurV1A.0358s0020, SapurV1A.2771s0010, SapurV1A.0943s0060, SapurV1A.0325s0100, SapurV1A.0673s0030, SapurV1A.0520s0010, SapurV1A.0005s0990, SapurV1A.0194s0090, SapurV1A.0083s0360, SapurV1A.3352s0020, SapurV1A.1877s0050, SapurV1A.0697s0130, SapurV1A.0835s0190, SapurV1A.0494s0110, SapurV1A.2247s0030, SapurV1A.3025s0010, SapurV1A.1327s0050,
SapurV1A.0062s0070, SapurV1A.0227s0180, SapurV1A.0060s0310, SapurV1A.1021s0070, SapurV1A.0075s0260, SapurV1A.1065s0090, SapurV1A.0199s0350, SapurV1A.0650s0140, SapurV1A.1968s0050, SapurV1A.6070s0010, SapurV1A.1133s0030, SapurV1A.0162s0010, SapurV1A.0701s0080, SapurV1A.0155s0030, SapurV1A.0078s0170, SapurV1A.1455s0010, SapurV1A.0345s0330, SapurV1A.0698s0070, SapurV1A.0430s0240, SapurV1A.0287s0060, SapurV1A.0184s0400, SapurV1A.4457s0010, SapurV1A.3456s0020, SapurV1A.0863s0060, SapurV1A.0419s0320,
SapurV1A.1505s0040, SapurV1A.1749s0060, SapurV1A.0020s0470, SapurV1A.2771s0030, SapurV1A.0025s0850, SapurV1A.0047s0080, SapurV1A.0260s0300, SapurV1A.0223s0010, SapurV1A.3022s0010, SapurV1A.0065s0200, SapurV1A.4968s0020, SapurV1A.0854s0080, SapurV1A.2722s0010, SapurV1A.3131s0020, SapurV1A.0395s0120, SapurV1A.0056s0720, SapurV1A.0317s0210, SapurV1A.0181s0170, SapurV1A.0635s0010, SapurV1A.0248s0190, SapurV1A.1836s0100, SapurV1A.0647s0050, SapurV1A.0625s0080, SapurV1A.0070s0830, SapurV1A.1263s0110,
SapurV1A.0867s0110, SapurV1A.0078s0350, SapurV1A.0206s0040, SapurV1A.0449s0030, SapurV1A.1464s0030, SapurV1A.0213s0450, SapurV1A.2900s0030, SapurV1A.0280s0370, SapurV1A.0550s0230, SapurV1A.1024s0060, SapurV1A.0312s0180, SapurV1A.0149s0410, SapurV1A.0058s0330, SapurV1A.0159s0250, SapurV1A.1610s0080, SapurV1A.1540s0030, SapurV1A.0996s0010, SapurV1A.0070s0480, SapurV1A.1433s0030, SapurV1A.0325s0090, SapurV1A.0608s0020, SapurV1A.0015s0440, SapurV1A.0140s0450, SapurV1A.0493s0120, SapurV1A.0054s0100,
SapurV1A.0731s0170, SapurV1A.0041s0650, SapurV1A.0122s0480, SapurV1A.0080s0520, SapurV1A.0821s0080, SapurV1A.0333s0170, SapurV1A.0096s0200, SapurV1A.1454s0040, SapurV1A.6217s0010, SapurV1A.0633s0080, SapurV1A.1100s0020, SapurV1A.0978s0090, SapurV1A.0205s0220, SapurV1A.1428s0040, SapurV1A.0938s0010, SapurV1A.3295s0030, SapurV1A.1095s0050, SapurV1A.3742s0010, SapurV1A.0423s0080, SapurV1A.1436s0010, SapurV1A.2952s0010, SapurV1A.0009s0270, SapurV1A.0729s0080, SapurV1A.0898s0040, SapurV1A.0838s0100,
SapurV1A.0077s0540, SapurV1A.0046s0210, SapurV1A.0048s0850, SapurV1A.0424s0180, SapurV1A.2225s0030, SapurV1A.1807s0030, SapurV1A.0596s0080, SapurV1A.0331s0110, SapurV1A.0115s0440, SapurV1A.0253s0220, SapurV1A.0299s0240, SapurV1A.0814s0070, SapurV1A.0910s0050, SapurV1A.0017s1020, SapurV1A.1324s0070, SapurV1A.1288s0050, SapurV1A.1970s0010, SapurV1A.0432s0190, SapurV1A.0543s0210, SapurV1A.0074s0330, SapurV1A.0724s0110, SapurV1A.1283s0030, SapurV1A.0866s0010, SapurV1A.0154s0310, SapurV1A.0122s0280,
SapurV1A.0344s0270, SapurV1A.0781s0010, SapurV1A.0752s0100, SapurV1A.0673s0170, SapurV1A.0031s0440, SapurV1A.1078s0090, SapurV1A.0030s0050, SapurV1A.0269s0130, SapurV1A.0176s0010, SapurV1A.0997s0100, SapurV1A.2225s0020, SapurV1A.0701s0150, SapurV1A.0385s0130, SapurV1A.0173s0190, SapurV1A.0001s2130, SapurV1A.0034s0430, SapurV1A.1069s0050, SapurV1A.0002s0030, SapurV1A.0368s0260, SapurV1A.0108s0240, SapurV1A.0464s0100, SapurV1A.1022s0170, SapurV1A.8654s0010, SapurV1A.2603s0010, SapurV1A.0145s0480,
SapurV1A.0417s0170, SapurV1A.0106s0470, SapurV1A.0060s0720, SapurV1A.0007s0690, SapurV1A.0163s0150, SapurV1A.0557s0060, SapurV1A.0967s0070, SapurV1A.0766s0120, SapurV1A.0895s0070, SapurV1A.0094s0060, SapurV1A.0126s0160, SapurV1A.0575s0090, SapurV1A.2788s0010, SapurV1A.0120s0040, SapurV1A.2438s0010, SapurV1A.3916s0010, SapurV1A.1061s0040, SapurV1A.1047s0050, SapurV1A.0812s0050, SapurV1A.0045s0730, SapurV1A.0402s0030, SapurV1A.0324s0110, SapurV1A.0468s0350, SapurV1A.0620s0080, SapurV1A.0123s0220,
SapurV1A.0042s0120, SapurV1A.1053s0030, SapurV1A.0137s0070, SapurV1A.1109s0050, SapurV1A.0684s0040, SapurV1A.0023s0280, SapurV1A.0091s0210, SapurV1A.0017s0300, SapurV1A.1452s0010, SapurV1A.2444s0010, SapurV1A.1999s0010, SapurV1A.0012s0700, SapurV1A.0072s0110, SapurV1A.0168s0400, SapurV1A.0226s0060, SapurV1A.1681s0030, SapurV1A.0857s0240, SapurV1A.0013s0010, SapurV1A.0066s0420, SapurV1A.0050s0430, SapurV1A.0553s0050, SapurV1A.0030s0460, SapurV1A.0017s1070, SapurV1A.0933s0020, SapurV1A.1150s0020,
SapurV1A.0977s0140, SapurV1A.0168s0380, SapurV1A.2880s0030, SapurV1A.0064s0400, SapurV1A.0067s0190, SapurV1A.0040s0450, SapurV1A.1240s0020, SapurV1A.0001s0920, SapurV1A.0005s0240, SapurV1A.1169s0070, SapurV1A.0486s0220, SapurV1A.0602s0190, SapurV1A.0874s0050, SapurV1A.0928s0030, SapurV1A.1976s0020, SapurV1A.0561s0180, SapurV1A.0164s0520, SapurV1A.0062s0270, SapurV1A.0485s0160, SapurV1A.0036s0750, SapurV1A.0217s0040, SapurV1A.0818s0020, SapurV1A.0176s0230, SapurV1A.0061s0120, SapurV1A.1150s0040,
SapurV1A.1759s0040, SapurV1A.0977s0120, SapurV1A.1810s0040, SapurV1A.0016s1260, SapurV1A.0031s0390, SapurV1A.2537s0020, SapurV1A.0322s0260, SapurV1A.0505s0150, SapurV1A.2361s0010, SapurV1A.0010s0550, SapurV1A.0053s0140, SapurV1A.0514s0150, SapurV1A.0684s0090, SapurV1A.0988s0010, SapurV1A.0465s0080, SapurV1A.0052s0510, SapurV1A.1435s0010, SapurV1A.0601s0160, SapurV1A.0304s0210, SapurV1A.1809s0010, SapurV1A.1122s0010, SapurV1A.1163s0020, SapurV1A.0275s0090, SapurV1A.0937s0010, SapurV1A.2504s0020,
SapurV1A.1901s0020, SapurV1A.0338s0220, SapurV1A.0943s0050, SapurV1A.0597s0110, SapurV1A.2265s0030, SapurV1A.0628s0020, SapurV1A.0100s0070, SapurV1A.0450s0010, SapurV1A.1829s0030, SapurV1A.0548s0140, SapurV1A.0008s0440, SapurV1A.0343s0110, SapurV1A.0100s0100, SapurV1A.0334s0010, SapurV1A.0077s0270, SapurV1A.0092s0260, SapurV1A.0744s0180, SapurV1A.0058s0300, SapurV1A.0148s0110, SapurV1A.4571s0010, SapurV1A.0371s0060, SapurV1A.0055s0220, SapurV1A.1293s0060, SapurV1A.0090s0050, SapurV1A.0386s0150,
SapurV1A.1003s0020, SapurV1A.1085s0040, SapurV1A.0667s0200, SapurV1A.0081s0740, SapurV1A.0021s0810, SapurV1A.0051s0240, SapurV1A.0569s0080, SapurV1A.0056s0450, SapurV1A.0873s0050, SapurV1A.0894s0060, SapurV1A.1194s0010, SapurV1A.0195s0020, SapurV1A.1472s0030, SapurV1A.2368s0050, SapurV1A.0262s0350, SapurV1A.0401s0150, SapurV1A.0024s0100, SapurV1A.0451s0100, SapurV1A.0201s0190, SapurV1A.0120s0130, SapurV1A.0093s0410, SapurV1A.0236s0190, SapurV1A.0082s0350, SapurV1A.0755s0130, SapurV1A.0573s0200,
SapurV1A.0699s0250, SapurV1A.1150s0030, SapurV1A.1842s0040, SapurV1A.0676s0110, SapurV1A.1097s0020, SapurV1A.5953s0010, SapurV1A.0288s0120, SapurV1A.5760s0010, SapurV1A.6335s0010, SapurV1A.0263s0120, SapurV1A.3317s0010, SapurV1A.0144s0240, SapurV1A.0317s0410, SapurV1A.0587s0140, SapurV1A.2304s0010, SapurV1A.0343s0100, SapurV1A.1410s0030, SapurV1A.0167s0410, SapurV1A.0943s0070, SapurV1A.0126s0020, SapurV1A.0004s0560, SapurV1A.0604s0140, SapurV1A.2341s0010, SapurV1A.1564s0040, SapurV1A.0315s0050,
SapurV1A.0204s0120, SapurV1A.0575s0080, SapurV1A.1363s0040, SapurV1A.0130s0340, SapurV1A.1514s0040, SapurV1A.0166s0410, SapurV1A.0171s0300, SapurV1A.0093s0440, SapurV1A.0243s0130, SapurV1A.0771s0030, SapurV1A.0609s0090, SapurV1A.0884s0050, SapurV1A.0263s0420, SapurV1A.0207s0280, SapurV1A.0525s0120, SapurV1A.1668s0020, SapurV1A.0584s0060, SapurV1A.0001s2950, SapurV1A.0088s0310, SapurV1A.0731s0070, SapurV1A.1822s0040, SapurV1A.1864s0020, SapurV1A.0263s0050, SapurV1A.0078s0150, SapurV1A.0601s0130,
SapurV1A.0796s0080, SapurV1A.0186s0330, SapurV1A.0163s0430, SapurV1A.0985s0130, SapurV1A.0168s0060, SapurV1A.1651s0060, SapurV1A.0014s0030, SapurV1A.0041s0470, SapurV1A.0981s0080, SapurV1A.0050s0560, SapurV1A.0362s0430, SapurV1A.1050s0060, SapurV1A.0137s0150, SapurV1A.0937s0180, SapurV1A.0597s0050, SapurV1A.0395s0100, SapurV1A.0631s0100, SapurV1A.1294s0040, SapurV1A.0011s0670, SapurV1A.1034s0080, SapurV1A.1071s0090, SapurV1A.0231s0150, SapurV1A.0366s0060, SapurV1A.0047s0040, SapurV1A.0808s0160,
SapurV1A.0171s0120, SapurV1A.2217s0010, SapurV1A.1083s0030, SapurV1A.0418s0070, SapurV1A.0038s0020, SapurV1A.0769s0160, SapurV1A.0119s0150, SapurV1A.5009s0010, SapurV1A.0237s0470, SapurV1A.0586s0180, SapurV1A.0189s0260, SapurV1A.0350s0120, SapurV1A.0171s0250, SapurV1A.0197s0040, SapurV1A.0943s0080, SapurV1A.0118s0470, SapurV1A.0111s0140, SapurV1A.0629s0130, SapurV1A.0339s0050, SapurV1A.3800s0010, SapurV1A.0933s0030, SapurV1A.3185s0030, SapurV1A.1645s0040, SapurV1A.1686s0010, SapurV1A.0817s0110,
SapurV1A.0668s0070, SapurV1A.0481s0080, SapurV1A.0744s0070, SapurV1A.0069s0020, SapurV1A.0099s0270, SapurV1A.0010s0350, SapurV1A.0081s0590, SapurV1A.1710s0080, SapurV1A.0194s0180, SapurV1A.0893s0050, SapurV1A.1126s0010, SapurV1A.1789s0010, SapurV1A.0297s0030, SapurV1A.0037s0680, SapurV1A.1472s0010, SapurV1A.0110s0120, SapurV1A.0431s0060, SapurV1A.3124s0010, SapurV1A.1302s0010, SapurV1A.0782s0030, SapurV1A.6637s0010, SapurV1A.5954s0010, SapurV1A.0103s0060, SapurV1A.1684s0020, SapurV1A.1532s0070,
SapurV1A.3367s0010, SapurV1A.1931s0020, SapurV1A.0220s0410, SapurV1A.0185s0230, SapurV1A.0820s0160, SapurV1A.0006s1410, SapurV1A.0156s0200, SapurV1A.0858s0110, SapurV1A.2847s0040, SapurV1A.1187s0070, SapurV1A.0006s1360, SapurV1A.0120s0230, SapurV1A.4471s0010, SapurV1A.0005s0390, SapurV1A.0154s0350, SapurV1A.0724s0130, SapurV1A.0002s0130, SapurV1A.0264s0370, SapurV1A.0052s0500, SapurV1A.0311s0250, SapurV1A.0276s0020, SapurV1A.0056s0520, SapurV1A.0491s0090, SapurV1A.1824s0010, SapurV1A.1288s0060,
SapurV1A.0164s0250, SapurV1A.0533s0030, SapurV1A.1083s0020, SapurV1A.2980s0010, SapurV1A.0220s0510, SapurV1A.0089s0240, SapurV1A.0371s0270, SapurV1A.0425s0140, SapurV1A.0198s0010, SapurV1A.2699s0020, SapurV1A.0058s0270, SapurV1A.0205s0440, SapurV1A.0007s0710, SapurV1A.0187s0360, SapurV1A.0185s0310, SapurV1A.4119s0010, SapurV1A.1843s0020, SapurV1A.0486s0110, SapurV1A.0560s0050, SapurV1A.1825s0010, SapurV1A.0005s0640, SapurV1A.0281s0240, SapurV1A.1007s0040, SapurV1A.0078s0130, SapurV1A.0700s0070,
SapurV1A.0773s0110, SapurV1A.0017s0760, SapurV1A.0493s0020, SapurV1A.3223s0010, SapurV1A.0807s0010, SapurV1A.2931s0010, SapurV1A.0062s0030, SapurV1A.0657s0030, SapurV1A.0028s0230, SapurV1A.0153s0310, SapurV1A.0036s0740, SapurV1A.0954s0070, SapurV1A.0048s0140, SapurV1A.1184s0020, SapurV1A.3871s0010, SapurV1A.0806s0030, SapurV1A.0580s0210, SapurV1A.1700s0020, SapurV1A.0342s0130, SapurV1A.0100s0120, SapurV1A.1000s0040, SapurV1A.0111s0420, SapurV1A.0476s0220, SapurV1A.1420s0010, SapurV1A.0124s0050,
SapurV1A.1901s0010, SapurV1A.1237s0020, SapurV1A.1327s0070, SapurV1A.0431s0080, SapurV1A.1609s0030, SapurV1A.0835s0160, SapurV1A.0292s0260, SapurV1A.1589s0030, SapurV1A.0210s0040, SapurV1A.0198s0260, SapurV1A.0113s0160, SapurV1A.0893s0020, SapurV1A.0074s0290, SapurV1A.0866s0070, SapurV1A.0033s0010, SapurV1A.1538s0030, SapurV1A.0661s0020, SapurV1A.0255s0180, SapurV1A.0997s0090, SapurV1A.0250s0220, SapurV1A.0424s0220, SapurV1A.0308s0070, SapurV1A.0047s0500, SapurV1A.4629s0020, SapurV1A.0154s0100,
SapurV1A.3094s0010, SapurV1A.0808s0180, SapurV1A.0386s0080, SapurV1A.0007s0660, SapurV1A.1055s0160, SapurV1A.0542s0060, SapurV1A.0015s0280, SapurV1A.0198s0370, SapurV1A.0465s0190, SapurV1A.0041s0810, SapurV1A.0059s0190, SapurV1A.0290s0130, SapurV1A.1190s0050, SapurV1A.0705s0080, SapurV1A.0152s0400, SapurV1A.0420s0340, SapurV1A.0482s0180, SapurV1A.0328s0050, SapurV1A.0264s0180, SapurV1A.2919s0010, SapurV1A.0053s0220, SapurV1A.0202s0160, SapurV1A.0407s0250, SapurV1A.0766s0100, SapurV1A.0294s0260,
SapurV1A.0141s0150, SapurV1A.0860s0100, SapurV1A.0633s0100, SapurV1A.0788s0180, SapurV1A.0375s0040, SapurV1A.3542s0010, SapurV1A.1723s0040, SapurV1A.0090s0060, SapurV1A.1211s0050, SapurV1A.0461s0040, SapurV1A.0451s0080, SapurV1A.0980s0020, SapurV1A.0062s0360, SapurV1A.0111s0120, SapurV1A.0312s0140, SapurV1A.0852s0020, SapurV1A.3152s0010, SapurV1A.0390s0020, SapurV1A.0221s0110, SapurV1A.0200s0320, SapurV1A.0629s0150, SapurV1A.1277s0030, SapurV1A.0028s0200, SapurV1A.0533s0290, SapurV1A.0005s0290,
SapurV1A.0423s0070, SapurV1A.0731s0060, SapurV1A.0048s0730, SapurV1A.0483s0020, SapurV1A.0220s0380, SapurV1A.0052s0890, SapurV1A.0860s0040, SapurV1A.0608s0130, SapurV1A.5673s0010, SapurV1A.0220s0520, SapurV1A.0417s0270, SapurV1A.2648s0020, SapurV1A.0746s0030, SapurV1A.0294s0180, SapurV1A.0561s0320, SapurV1A.3257s0010, SapurV1A.0796s0010, SapurV1A.0514s0030, SapurV1A.1092s0110, SapurV1A.0092s0220, SapurV1A.0052s0830, SapurV1A.0001s0040, SapurV1A.0187s0120, SapurV1A.0225s0230, SapurV1A.1453s0050,
SapurV1A.1472s0040, SapurV1A.0027s0470, SapurV1A.0346s0140, SapurV1A.1486s0020, SapurV1A.1648s0090, SapurV1A.0188s0510, SapurV1A.0427s0030, SapurV1A.0368s0170, SapurV1A.0397s0210, SapurV1A.0819s0010, SapurV1A.0256s0030, SapurV1A.0926s0010, SapurV1A.2067s0010, SapurV1A.1176s0020, SapurV1A.1377s0110, SapurV1A.0090s0020, SapurV1A.1406s0070, SapurV1A.6297s0010, SapurV1A.0030s0140, SapurV1A.0276s0050, SapurV1A.2774s0020, SapurV1A.0667s0210, SapurV1A.0453s0070, SapurV1A.0176s0220, SapurV1A.0690s0190,
SapurV1A.0050s0520, SapurV1A.0369s0300, SapurV1A.1327s0030, SapurV1A.0733s0060, SapurV1A.0168s0200, SapurV1A.2507s0010, SapurV1A.0053s0100, SapurV1A.1645s0010, SapurV1A.0204s0220, SapurV1A.1617s0110, SapurV1A.1358s0030, SapurV1A.0002s1030, SapurV1A.0098s0080, SapurV1A.0014s1050, SapurV1A.0004s0690, SapurV1A.0049s0280, SapurV1A.2463s0030, SapurV1A.0278s0280, SapurV1A.0502s0040, SapurV1A.0019s0140, SapurV1A.0493s0030, SapurV1A.0498s0050, SapurV1A.0853s0020, SapurV1A.0354s0150, SapurV1A.0191s0020,
SapurV1A.0271s0350, SapurV1A.1001s0040, SapurV1A.0356s0140, SapurV1A.0056s0610, SapurV1A.0773s0130, SapurV1A.5909s0010, SapurV1A.0977s0040, SapurV1A.0054s0060, SapurV1A.0077s0480, SapurV1A.0657s0130, SapurV1A.0041s0780, SapurV1A.2041s0030, SapurV1A.0006s0320, SapurV1A.0061s0290, SapurV1A.0009s0690, SapurV1A.0059s0720, SapurV1A.0773s0100, SapurV1A.0529s0060, SapurV1A.2425s0020, SapurV1A.0963s0040, SapurV1A.0502s0190, SapurV1A.0383s0060, SapurV1A.0619s0070, SapurV1A.0215s0060, SapurV1A.0277s0020,
SapurV1A.0450s0030, SapurV1A.0140s0220, SapurV1A.0649s0130, SapurV1A.0201s0030, SapurV1A.0344s0060, SapurV1A.0682s0090, SapurV1A.0078s0040, SapurV1A.0047s0630, SapurV1A.0253s0230, SapurV1A.0030s0160, SapurV1A.0086s0190, SapurV1A.1329s0060, SapurV1A.0050s0410, SapurV1A.0008s0940, SapurV1A.1048s0030, SapurV1A.1717s0020, SapurV1A.4216s0010, SapurV1A.0275s0070, SapurV1A.1324s0030, SapurV1A.2871s0030, SapurV1A.0166s0130, SapurV1A.3103s0010, SapurV1A.0064s0310, SapurV1A.1828s0030, SapurV1A.0130s0240,
SapurV1A.0675s0110, SapurV1A.0258s0210, SapurV1A.0118s0560, SapurV1A.0019s0200, SapurV1A.0800s0120, SapurV1A.0205s0400, SapurV1A.0369s0210, SapurV1A.0314s0010, SapurV1A.0323s0110, SapurV1A.0686s0150, SapurV1A.0929s0030, SapurV1A.0118s0190, SapurV1A.0025s0030, SapurV1A.0885s0140, SapurV1A.0124s0360, SapurV1A.0470s0020, SapurV1A.0571s0110, SapurV1A.0661s0050, SapurV1A.0549s0090, SapurV1A.0245s0010, SapurV1A.0099s0300, SapurV1A.0067s0090, SapurV1A.0085s0470, SapurV1A.2533s0010, SapurV1A.0317s0340,
SapurV1A.3361s0010, SapurV1A.0852s0110, SapurV1A.1107s0100, SapurV1A.0171s0410, SapurV1A.0636s0140, SapurV1A.1463s0010, SapurV1A.0269s0140, SapurV1A.0019s1080, SapurV1A.0624s0020, SapurV1A.0182s0040

Regulon: SapurV1A.1101s0020 targets
